# Phytohormone action > strigolactone > biosynthesis

Organism: Salvia bowleyana
Source: MapMan bin assignment (PLAZA 5.0)

Phytohormone action > strigolactone > biosynthesis > carotenoid isomerase (DWARF27) (1):
SalBow4G0856

Phytohormone action > strigolactone > biosynthesis > carotenoid cleavage dioxygenase (CCD7) (1):
- SalBow5G0249

Phytohormone action > strigolactone > biosynthesis > carotenoid cleavage dioxygenase (CCD8) (1):
- SalBow4G2697

Phytohormone action > strigolactone > biosynthesis > monooxygenase (MAX1) (2):
- SalBow2G2190
- SalBow4G0514

Phytohormone action > strigolactone > biosynthesis > oxidoreductase (LBO) (1):
- SalBow2G1463

Identifier: 11.9.1
Parent bin: Phytohormone action > strigolactone
Child terms with annotated genes: Phytohormone action > strigolactone > biosynthesis > carotenoid isomerase (DWARF27) (1); Phytohormone action > strigolactone > biosynthesis > carotenoid cleavage dioxygenase (CCD7) (1); Phytohormone action > strigolactone > biosynthesis > carotenoid cleavage dioxygenase (CCD8) (1); Phytohormone action > strigolactone > biosynthesis > monooxygenase (MAX1) (2); Phytohormone action > strigolactone > biosynthesis > oxidoreductase (LBO) (1)
